Central Metabolism in Leisingera methylohalidivorans DSM 14336 DSM 14336 MB2
Subsystem of EMBL GEMs Leisingera methylohalidivorans DSM 14336 DSM 14336 MB2, a genome-scale metabolic model of Leisingera methylohalidivorans DSM 14336 DSM 14336 MB2. It holds 4 reactions and 5 genes.
The model file names no subsystems; reactions are grouped by the subsystem or pathway that their identifiers have in BiGG, VMH, KEGG or MetaCyc, so a group may be only a fragment of its pathway.

reaction | equation | compartment | EC | gene rule | PMID
Glycerol-3-phosphate dehydrogenase (FAD) | Flavin adenine dinucleotide oxidized + Glycerol 3-phosphate → Dihydroxyacetone phosphate + Flavin adenine dinucleotide reduced | cytosol | 1.1.99.5 | WP_024089151.1 | -
Gamma-hydroxybutyrate dehydrogenase (NADPH) | H+ + Nicotinamide adenine dinucleotide phosphate - reduced + Succinic semialdehyde ⇌ Gamma-hydroxybutyrate + Nicotinamide adenine dinucleotide phosphate | cytosol | 1.1.1.-, 1.1.1. | WP_024090854.1 | -
3-oxoacid CoA-transferase (Succinyl-CoA: acetoacetate) | Acetoacetate + Succinyl-CoA → Acetoacetyl-CoA + Succinate | cytosol | 2.8.3.5 | WP_024090961.1 or WP_024090962.1 or (WP_024090961.1 and WP_024090962.1) | -
Pyruvate,phosphate dikinase. | ATP + Phosphate + Pyruvate → AMP + H+ + Phosphoenolpyruvate + Diphosphate | cytosol | 2.7.9.1 | WP_024090933.1 | -

Genes: WP_024089151.1, WP_024090854.1, WP_024090961.1, WP_024090962.1, WP_024090933.1